# Allograft rejection - Colobus angolensis palliatus (Angola colobus)
KEGG pathway cang05330
Organism: Colobus angolensis palliatus (Angola colobus) (Eukaryotes > Animals > Mammals > Primates)
Projected from a reference pathway through KEGG orthologs, so not all of it need apply to this organism.
Class: Human Diseases > Immune disease

Allograft rejection is the consequence of the recipient's alloimmune response to nonself antigens expressed by donor tissues. After transplantation of organ allografts, there are two pathways of antigen presentation. In the direct pathway, recipient T cells react to intact allogeneic MHC molecules expressed on the surface of donor cells. This pathway would activate host CD4 or CD8 T cells. In contrast, donor MHC molecules (and all other proteins) shed from the graft can be taken up by host APCs and presented to recipient T cells in the context of self-MHC molecules - the indirect pathway. Such presentation activates predominantly CD4 T cells. A direct cytotoxic T-cell attack on graft cells can be made only by T cells that recognize the graft MHC molecules directly. Nontheless, T cells with indirect allospecificity can contribute to graft rejection by activating macrophages, which cause tissue injury and fibrosis, and are also likely to be important in the development of an alloantibody response to graft.

Interactions and regulation (reference wiring, genes placed by orthology)
* Key: -> activation, -| inhibition, => induced expression, =| repressed expression, --- binding, -+- dissociation, ..> indirect effect, -/- lost interaction, ... state change.
* 105513804 [MHC1] group (105513804 [MHC1], 105513823 [MHC1], 105513934 [MHC1], 105513935 [MHC1], 105513936 [MHC1], 105513982 [MHC1], 105513984 [MHC1], 105513986 [MHC1], 105513995 [MHC1]) -> 105511227 [TRBV]/105511417 [TRBV]
* CD80/CD86 -> CD28
* FASLG -> FAS
* 105501359 [MHC2] group (105501359 [MHC2], 105501360 [MHC2], 105501361 [MHC2], 105502761 [MHC2], 105513785 [MHC2], 105513786 [MHC2], 105513788 [MHC2], 105513789 [MHC2], 105513790 [MHC2], 105513791 [MHC2], 105513797 [MHC2], 105513798 [MHC2], 105513800 [MHC2], 105513801 [MHC2], 105513802 [MHC2], 105514240 [MHC2], 105514272 [MHC2], 105514273 [MHC2]) -> 105511227 [TRBV]/105511417 [TRBV]
* CD40LG -> CD40
* 105509184 [IGH] group (105509184 [IGH], 105525086 [IGH], 105525098 [IGH], 105525110 [IGH], 105525116 [IGH]) --- 105513823 [MHC1] group (105513804 [MHC1], 105513823 [MHC1], 105513934 [MHC1], 105513935 [MHC1], 105513936 [MHC1], 105513982 [MHC1], 105513984 [MHC1], 105513986 [MHC1], 105513995 [MHC1], 105501359 [MHC2], 105501360 [MHC2], 105501361 [MHC2], 105502761 [MHC2], 105513785 [MHC2], 105513786 [MHC2], 105513788 [MHC2], 105513789 [MHC2], 105513790 [MHC2], 105513791 [MHC2], 105513797 [MHC2], 105513798 [MHC2], 105513800 [MHC2], 105513801 [MHC2], 105513802 [MHC2], 105514240 [MHC2], 105514272 [MHC2], 105514273 [MHC2])

Genes
* 105503703: granzyme B isoform X1 [K01353; EC 3.4.21.79]
* TNF (105513728): tumor necrosis factor [K03156]
* CD40 (105502405): tumor necrosis factor receptor superfamily member 5 isoform X1 [K03160]
* CD40LG (105516531): CD40 ligand isoform X1 [K03161]
* FASLG (105526354): tumor necrosis factor ligand superfamily member 6 isoform X1 [K04389]
* FAS (105515921): tumor necrosis factor receptor superfamily member 6 isoform X1 [K04390]
* IFNG (105502648): interferon gamma [K04687]
* IL12A (105523976): interleukin-12 subunit alpha isoform X1 [K05406]
* CD80 (105510729): T-lymphocyte activation antigen CD80 [K05412]
* CD86 (105518008): T-lymphocyte activation antigen CD86 isoform X1 [K05413]
* IL12B (105515783): interleukin-12 subunit beta [K05425]
* IL5 (105518189): interleukin-5 [K05428]
* IL2 (105516414): interleukin-2 [K05429]
* IL4 (105518194): interleukin-4 isoform X1 [K05430]
* IL10 (105508594): interleukin-10 [K05443]
* CD28 (105517383): T-cell-specific surface glycoprotein CD28 isoform X1 [K06470]
* 105513804: HLA class I histocompatibility antigen, B-14 alpha chain-like [K06751]
* 105513823: mamu class I histocompatibility antigen, alpha chain F-like isoform X1 [K06751]
* 105513934: class I histocompatibility antigen, Gogo-B*0101 alpha chain-like isoform X1 [K06751]
* 105513935: HLA class I histocompatibility antigen, B-14 alpha chain-like [K06751]
* 105513936: LOW QUALITY PROTEIN: HLA class I histocompatibility antigen, B-15 alpha chain-like [K06751]
* 105513982: LOW QUALITY PROTEIN: patr class I histocompatibility antigen, alpha chain E-like [K06751]
* 105513984: LOW QUALITY PROTEIN: patr class I histocompatibility antigen, alpha chain E [K06751]
* 105513986: HLA class I histocompatibility antigen, B-67 alpha chain-like [K06751]
* 105513995: LOW QUALITY PROTEIN: histocompatibility antigen-related [K06751]
* 105501359: HLA class II histocompatibility antigen, DQ beta 1 chain isoform X1 [K06752]
* 105501360: HLA class II histocompatibility antigen, DQ alpha 2 chain isoform X1 [K06752]
* 105501361: HLA class II histocompatibility antigen, DRB1-4 beta chain-like [K06752]
* 105502761: HLA class II histocompatibility antigen, DRB1-4 beta chain isoform X1 [K06752]
* 105513785: mamu class II histocompatibility antigen, DR alpha chain isoform X1 [K06752]
* 105513786: HLA class II histocompatibility antigen, DRB1-10 beta chain isoform X1 [K06752]
* 105513788: HLA class II histocompatibility antigen, DRB1-9 beta chain isoform X1 [K06752]
* 105513789: HLA class II histocompatibility antigen, DQ alpha 2 chain isoform X1 [K06752]
* 105513790: HLA class II histocompatibility antigen, DQ beta 1 chain-like isoform X1 [K06752]
* 105513791: HLA class II histocompatibility antigen, DO beta chain [K06752]
* 105513797: HLA class II histocompatibility antigen, DM alpha chain isoform X1 [K06752]
* 105513798: HLA class II histocompatibility antigen, DM beta chain isoform X1 [K06752]
* 105513800: HLA class II histocompatibility antigen, DO alpha chain isoform X1 [K06752]
* 105513801: HLA class II histocompatibility antigen, DP beta 1 chain isoform X1 [K06752]
* 105513802: HLA class II histocompatibility antigen, DP alpha 1 chain [K06752]
* 105514240: HLA class II histocompatibility antigen, DP beta 1 chain-like [K06752]
* 105514272: HLA class II histocompatibility antigen, DP beta 1 chain-like [K06752]
* 105514273: HLA class II histocompatibility antigen, DP beta 1 chain-like [K06752]
* 105509184: putative V-set and immunoglobulin domain-containing-like protein IGHV4OR15-8 [K06856]
* 105525086: putative V-set and immunoglobulin domain-containing-like protein IGHV4OR15-8 isoform X1 [K06856]
* 105525098: putative V-set and immunoglobulin domain-containing-like protein IGHV4OR15-8 [K06856]
* 105525110: uncharacterized protein LOC105525110 [K06856]
* 105525116: uncharacterized protein LOC105525116 [K06856]
* PRF1 (105501495): perforin-1 [K07818]
* 105511227: uncharacterized protein LOC105511227 [K10785]
* 105511417: uncharacterized protein LOC105511417 [K10785]
